A KEGG organism pathway
Organism: Vulpes lagopus (Arctic fox) (Eukaryotes > Animals > Mammals > Carnivora)
The steps and any description are KEGG's general ones. This genome's genes are matched to them by orthology.

## Reactions
L-Selenocysteine => L-Alanine + Hydrogen selenide. L-Selenocysteine + Reduced acceptor <=> Hydrogen selenide + L-Alanine + Acceptor (R03599, EC 4.4.1.16). Catalysed by selenocysteine lyase: SCLY (121497040).
Hydrogen selenide => Selenophosphoric acid. ATP + Hydrogen selenide + H2O <=> AMP + Selenophosphoric acid + Orthophosphate (R03595, EC 2.7.9.3). Catalysed by selenide, water dikinase: 121484811, SEPHS2 (121487569), SEPHS1 (121497443).
O-Phosphoseryl-tRNA(Sec) + Selenophosphoric acid => L-Selenocysteinyl-tRNA(Sec). O-Phosphoseryl-tRNA(Sec) + Selenophosphoric acid + H2O <=> L-Selenocysteinyl-tRNA(Sec) + 2 Orthophosphate (R08224, EC 2.9.1.2). Catalysed by O-phospho-L-seryl-tRNASec:L-selenocysteinyl-tRNA synthase: SEPSECS (121489450).
Selenate => Adenylyl selenate. ATP + Selenate <=> Diphosphate + Adenylyl selenate (R04929, EC 2.7.7.4). Catalysed by 3'-phosphoadenosine 5'-phosphosulfate synthase: PAPSS2 (121475411), PAPSS1 (121493771).
Se-Methyl-L-selenocysteine => Methaneselenol. Se-Methyl-L-selenocysteine + H2O <=> Pyruvate + Ammonia + Methaneselenol (R09366, EC 4.4.1.1, 4.4.1.13). Catalysed by kynurenine---oxoglutarate transaminase / cysteine-S-conjugate beta-lyase / glutamine---phenylpyruvate transaminase: KYAT1 (121473545), KYAT3 (121487504); cystathionine gamma-lyase: CTH (121488165).
Se-Methyl-L-selenocysteine => Methylselenopyruvate. Se-Methyl-L-selenocysteine + 4-Methylthio-2-oxobutanoic acid <=> Methylselenopyruvate + L-Methionine (R09373, EC 2.6.1.-). Catalysed by kynurenine---oxoglutarate transaminase / cysteine-S-conjugate beta-lyase / glutamine---phenylpyruvate transaminase: KYAT1, KYAT3.
L-Selenocystathionine => Selenohomocysteine. L-Selenocystathionine + H2O <=> Selenohomocysteine + Ammonia + Pyruvate (R04941, EC 4.4.1.13). Catalysed by kynurenine---oxoglutarate transaminase / cysteine-S-conjugate beta-lyase / glutamine---phenylpyruvate transaminase: KYAT1, KYAT3.
Selenohomocysteine => L-Selenomethionine. Selenohomocysteine + 5-Methyltetrahydropteroyltri-L-glutamate <=> L-Selenomethionine + Tetrahydropteroyltri-L-glutamate (R09365, EC 2.1.1.13). Catalysed by 5-methyltetrahydrofolate--homocysteine methyltransferase: MTR (121487395).
L-Selenomethionine => Methaneselenol. L-Selenomethionine + H2O <=> Methaneselenol + Ammonia + 2-Oxobutanoate (R04770, EC 4.4.1.1). Catalysed by cystathionine gamma-lyase: CTH.
L-Selenomethionine => Selenomethionyl-tRNA(Met). ATP + L-Selenomethionine + tRNA(Met) <=> AMP + Diphosphate + Selenomethionyl-tRNA(Met) (R04773, EC 6.1.1.10). Catalysed by methionyl-tRNA synthetase: MARS2 (121480635), MARS1 (121491173).
Selenite => Hydrogen selenide. Hydrogen selenide + 3 NADP+ + 3 H2O <=> Selenite + 3 NADPH + 5 H+ (R03596, EC 1.8.1.9). Catalysed by thioredoxin reductase (NADPH): TXNRD2 (121475634), TXNRD1 (121492055), TXNRD3 (121495155).
L-Seryl-tRNA(Sec) => O-Phosphoseryl-tRNA(Sec). L-Seryl-tRNA(Sec) + ATP <=> O-Phosphoseryl-tRNA(Sec) + ADP (R08223, EC 2.7.1.164). Catalysed by O-phosphoseryl-tRNA(Sec) kinase: PSTK (121484009).
Methylselenic acid => Methaneselenol. 2 NADPH + 2 H+ + Methylselenic acid <=> 2 NADP+ + 2 H2O + Methaneselenol (R09372, EC 1.8.1.9). Catalysed by thioredoxin reductase (NADPH): TXNRD2, TXNRD1, TXNRD3.

This pathway is Selenocompound metabolism - Vulpes lagopus (Arctic fox).
KEGG pathway vlg00450
Class: Metabolism > Metabolism of other amino acids
